Pathway: Mismatch repair - Lactococcus sp. NH2-7C
KEGG pathway lacn03430
Organism: Lactococcus sp. NH2-7C (Prokaryotes > Bacteria > Bacilli > Lactococcus)
Projected from a reference pathway through KEGG orthologs, so not all of it need apply to this organism.
Only part of this genome's gene assignments is listed here.
Class: Genetic Information Processing > Replication and repair

Genes
- ligA (QJV49_09840): DNA ligase (NAD+) [K01972; EC 6.5.1.2]
- dnaN (QJV49_07345): DNA polymerase III subunit beta [K02338; EC 2.7.7.7]
- holA (QJV49_03235): DNA polymerase III subunit delta [K02340; EC 2.7.7.7]
- dnaX (QJV49_06780): DNA polymerase III subunit gamma/tau [K02343; EC 2.7.7.7]
- ssb (QJV49_05060): single-stranded DNA-binding protein [K03111]
- mutS (QJV49_06965): DNA mismatch repair protein MutS [K03555]
- mutL (QJV49_06955): DNA mismatch repair protein MutL [K03572]
- xseA (QJV49_12035): exodeoxyribonuclease VII large subunit [K03601; EC 3.1.11.6]
- pcrA (QJV49_00410): ATP-dependent DNA helicase UvrD/PcrA/SRS2 [K03657; EC 5.6.2.4]
- recJ (QJV49_10660): single-stranded-DNA-specific exonuclease [K07462; EC 3.1.-.-]
